Fatty acid beta-oxidation in Sphingomonas suaedae

Class: Lipid metabolism. Proteins placed by automatic annotation (unreviewed entries).

Member: long-chain-acyl-CoA dehydrogenase (EC 1.3.8.8); medium-chain acyl-CoA dehydrogenase (EC 1.3.8.7). Genes: FPZ54_10810 (A0A518RG82)
  a long-chain 2,3-saturated fatty acyl-CoA + oxidized [electron-transfer flavoprotein] + H(+) = a long-chain (2E)-enoyl-CoA + reduced [electron-transfer flavoprotein] [RHEA:17721]
  a medium-chain 2,3-saturated fatty acyl-CoA + oxidized [electron-transfer flavoprotein] + H(+) = a medium-chain (2E)-enoyl-CoA + reduced [electron-transfer flavoprotein] [RHEA:14477]
Member: 3-hydroxyacyl-CoA dehydrogenase (EC 1.1.1.35). Genes: FPZ54_19095 (A0A518RKD3)
  a (3S)-3-hydroxyacyl-CoA + NAD(+) = a 3-oxoacyl-CoA + NADH + H(+) [RHEA:22432]
Other members. Genes: FPZ54_14765 (A0A518RI57)
